Organism: Porphyromonas crevioricanis. Proteins placed by automatic annotation (unreviewed entries).

Sub-pathway: isopentenyl diphosphate from 1-deoxy-D-xylulose 5-phosphate
Step 1 of 6: 1-deoxy-D-xylulose-5-phosphate reductoisomerase (EC 1.1.1.267). Genes: dxr (NCTC12858_01153, A0A0A2FLF9)
  2-C-methyl-D-erythritol 4-phosphate + NADP(+) = 1-deoxy-D-xylulose 5-phosphate + NADPH + H(+) [RHEA:13717]
Step 3 of 6: 4-(cytidine 5'-diphospho)-2-C-methyl-D-erythritol kinase (EC 2.7.1.148). Genes: ispE (NCTC12858_01651, A0A2X4PPH6)
  4-CDP-2-C-methyl-D-erythritol + ATP = 4-CDP-2-C-methyl-D-erythritol 2-phosphate + ADP + H(+) [RHEA:18437]
Step 4 of 6: 2-C-methyl-D-erythritol 2,4-cyclodiphosphate synthase (EC 4.6.1.12). Genes: ispF (NCTC12858_01575, A0A2X4PZG6)
  4-CDP-2-C-methyl-D-erythritol 2-phosphate = 2-C-methyl-D-erythritol 2,4-cyclic diphosphate + CMP [RHEA:23864]
Step 5 of 6: (E)-4-hydroxy-3-methylbut-2-enyl-diphosphate synthase (flavodoxin) (EC 1.17.7.3). Genes: ispG (NCTC12858_01854, A0A0A2G103)
  (2E)-4-hydroxy-3-methylbut-2-enyl diphosphate + oxidized [flavodoxin] + H2O + 2 H(+) = 2-C-methyl-D-erythritol 2,4-cyclic diphosphate + reduced [flavodoxin] [RHEA:43604]
Step 6 of 6: 4-hydroxy-3-methylbut-2-enyl diphosphate reductase (EC 1.17.7.4). Genes: ispH (NCTC12858_01770, A0A2X4Q1B6)
  isopentenyl diphosphate + 2 oxidized [2Fe-2S]-[ferredoxin] + H2O = (2E)-4-hydroxy-3-methylbut-2-enyl diphosphate + 2 reduced [2Fe-2S]-[ferredoxin] + 2 H(+) [RHEA:24488]
  dimethylallyl diphosphate + 2 oxidized [2Fe-2S]-[ferredoxin] + H2O = (2E)-4-hydroxy-3-methylbut-2-enyl diphosphate + 2 reduced [2Fe-2S]-[ferredoxin] + 2 H(+) [RHEA:24825]

Pathway: isopentenyl diphosphate biosynthesis via DXP pathway (isoprenoid biosynthesis) in Porphyromonas crevioricanis.
